A KEGG organism pathway
Organism: Chenopodium quinoa (quinoa) (Eukaryotes > Plants > Eudicots > Goosefoot family)
The steps and any description are KEGG's general ones. This genome's genes are matched to them by orthology.
Only part of this genome's gene assignments is listed here.

Reactions
Phosphatidylcholine => Linoleate. Phosphatidylcholine + H2O <=> 1-Acyl-sn-glycero-3-phosphocholine + Linoleate (R07064, EC 3.1.1.4). Catalysed by secretory phospholipase A2: 110690870, 110690871, 110692289, 110692290; TAG lipase / steryl ester hydrolase / phospholipase A2 / LPA acyltransferase: 110707389, 110710668.
Linoleate => (9Z,11E)-(13S)-13-Hydroperoxyoctadeca-9,11-dienoic acid. Linoleate + Oxygen <=> (9Z,11E)-(13S)-13-Hydroperoxyoctadeca-9,11-dienoic acid (R03626, EC 1.13.11.12). Catalysed by lipoxygenase: 110696152, 110736162.
Linoleate => 9(S)-HPODE. Linoleate + Oxygen <=> 9(S)-HPODE (R07057, EC 1.13.11.58). Catalysed by linoleate 9S-lipoxygenase: 110685047, 110708633, 110736902, 110736904.

The pathway described above: Linoleic acid metabolism - Chenopodium quinoa (quinoa)
KEGG pathway cqi00591
Class: Metabolism > Lipid metabolism
